Selenocompound metabolism - Agrobacterium tumefaciens H13-3
KEGG pathway agr00450
Organism: Agrobacterium tumefaciens H13-3 (Prokaryotes > Bacteria > Alphaproteobacteria > Agrobacterium)
The steps and any description are KEGG's general ones. This genome's genes are matched to them by orthology.
Class: Metabolism > Metabolism of other amino acids

## Reactions
L-Selenocysteine => L-Alanine + Hydrogen selenide. L-Selenocysteine + Reduced acceptor <=> Hydrogen selenide + L-Alanine + Acceptor (R03599, EC 4.4.1.16). Catalysed by cysteine desulfurase / selenocysteine lyase: nifS (AGROH133_06909).
Selenate => Adenylyl selenate. ATP + Selenate <=> Diphosphate + Adenylyl selenate (R04929, EC 2.7.7.4). Catalysed by sulfate adenylyltransferase subunit 1: cysN (AGROH133_04511); sulfate adenylyltransferase subunit 2: cysD (AGROH133_04512).
L-Selenocystathionine => Selenohomocysteine. L-Selenocystathionine + H2O <=> Selenohomocysteine + Ammonia + Pyruvate (R04941, EC 4.4.1.13). Catalysed by cysteine-S-conjugate beta-lyase: metC (AGROH133_06365).
Selenohomocysteine => L-Selenomethionine. Selenohomocysteine + 5-Methyltetrahydropteroyltri-L-glutamate <=> L-Selenomethionine + Tetrahydropteroyltri-L-glutamate (R09365, EC 2.1.1.13, 2.1.1.14). Catalysed by 5-methyltetrahydrofolate--homocysteine methyltransferase: metH (AGROH133_07572); 5-methyltetrahydropteroyltriglutamate--homocysteine methyltransferase: AGROH133_15062.
L-Selenomethionine => Methaneselenol. L-Selenomethionine + H2O <=> Methaneselenol + Ammonia + 2-Oxobutanoate (R04770, EC 4.4.1.11). Catalysed by methionine-gamma-lyase: AGROH133_10311.
L-Selenomethionine => Selenomethionyl-tRNA(Met). ATP + L-Selenomethionine + tRNA(Met) <=> AMP + Diphosphate + Selenomethionyl-tRNA(Met) (R04773, EC 6.1.1.10). Catalysed by methionyl-tRNA synthetase: metG (AGROH133_06113).
Selenite => Hydrogen selenide. Hydrogen selenide + 3 NADP+ + 3 H2O <=> Selenite + 3 NADPH + 5 H+ (R03596, EC 1.8.1.9). Catalysed by thioredoxin reductase (NADPH): trxB (AGROH133_07647), AGROH133_13117, AGROH133_14469.
Methylselenic acid => Methaneselenol. 2 NADPH + 2 H+ + Methylselenic acid <=> 2 NADP+ + 2 H2O + Methaneselenol (R09372, EC 1.8.1.9). Catalysed by thioredoxin reductase (NADPH): trxB, AGROH133_13117, AGROH133_14469.
